Asparagine biosynthesis in Nanohaloarchaea archaeon SG9

Genome GCA_001761425.1 (Euryarchaeota); 1 of 2 orthologous groups present.

- AsnB, Asparagine synthetase B (glutamine-hydrolyzing) (COG0367; EC 6.3.5.4): AQV86_05470 (AOV95338.1, 710 aa)
  L-aspartate + L-glutamine + ATP + H2O = L-asparagine + L-glutamate + AMP + diphosphate + H(+)
Not found in this genome: AsnA (COG2502)
